Organism: Mycobacterium stomatepiae. Proteins placed by automatic annotation (unreviewed entries).

Sub-pathway: (S)-ureidoglycolate from allantoate (aminidohydrolase route)
Step 1 of 1: allantoicase (EC 3.5.3.4). Genes: alc (MSTO_03950, A0A7I7Q1A6)
  allantoate + H2O = (S)-ureidoglycolate + urea [RHEA:11016]

Pathway: (S)-allantoin degradation (nitrogen metabolism) in Mycobacterium stomatepiae.
